Threonine biosynthesis from homoserine

Organism: Oryza rufipogon
Source: Plant Reactome R-ORU-1119262; GO: L-threonine biosynthetic process (GO:0009088)

Inferred computationally, by protein orthology, from the curated rice pathway; names of forms and residue numbers follow that pathway's proteins.

Parent pathway: Amino acid biosynthesis

Steps:

Step 1: threonine synthase
Reaction: O-phospho-L-homoserine + H2O => Pi + L-Thr
Takes place in: cytosol
Catalysed by: threonine synthase, threonine synthase activity (EC 4.2.3.1)
Where:
  L-Thr = L-threonine zwitterion
  threonine synthase = any of ORUFI01G30410, ORUFI05G26580

Members (2): ORUFI01G30410, ORUFI05G26580